# Cell division > DNA replication > preinitiation > origin recognition complex

Organism: Cucumis sativus
Source: MapMan bin assignment (MapMan store resource 536)

Cell division > DNA replication > preinitiation > origin recognition complex > component ORC1 (2):
- csav3_6g052450
- csav3_3g030760

Cell division > DNA replication > preinitiation > origin recognition complex > component ORC2 (1):
csav3_2g028020

Cell division > DNA replication > preinitiation > origin recognition complex > component ORC3 (1):
csav3_5g005010

Cell division > DNA replication > preinitiation > origin recognition complex > component ORC4 (1):
csav3_5g010590

Cell division > DNA replication > preinitiation > origin recognition complex > component ORC5 (1):
csav3_6g000620

Cell division > DNA replication > preinitiation > origin recognition complex > component ORC6 (1):
- csav3_2g010800

Identifier: 13.1.1.1
Parent bin: Cell division > DNA replication > preinitiation
Child terms with annotated genes: Cell division > DNA replication > preinitiation > origin recognition complex > component ORC1 (2); Cell division > DNA replication > preinitiation > origin recognition complex > component ORC2 (1); Cell division > DNA replication > preinitiation > origin recognition complex > component ORC3 (1); Cell division > DNA replication > preinitiation > origin recognition complex > component ORC4 (1); Cell division > DNA replication > preinitiation > origin recognition complex > component ORC5 (1); Cell division > DNA replication > preinitiation > origin recognition complex > component ORC6 (1)
